Lipoprotein biosynthesis (N-acyl transfer) in Paracoccus aurantiacus

Class: Protein modification. Proteins placed by automatic annotation (unreviewed entries).

Member: apolipoprotein N-acyltransferase (EC 2.3.1.269). Genes: lnt (FQV27_03190, A0A5C6S7M8)
  N-terminal S-1,2-diacyl-sn-glyceryl-L-cysteinyl-[lipoprotein] + a glycerophospholipid = N-acyl-S-1,2-diacyl-sn-glyceryl-L-cysteinyl-[lipoprotein] + a 2-acyl-sn-glycero-3-phospholipid + H(+) [RHEA:48228]
